XMP biosynthesis via de novo pathway in Chania multitudinisentens RB-25

Class: Purine metabolism. Proteins placed by automatic annotation (unreviewed entries).

Sub-pathway: XMP from IMP
Step 1 of 1: IMP dehydrogenase (EC 1.1.1.205). Genes: guaB (Z042_04945, W0L5N4)
  IMP + NAD(+) + H2O = XMP + NADH + H(+) [RHEA:11708]
